A KEGG organism pathway
Organism: Burkholderiales bacterium YL45 (Prokaryotes > Bacteria > Betaproteobacteria > unclassified Burkholderiales)
The steps and any description are KEGG's general ones. This genome's genes are matched to them by orthology.

Reactions:
  1D-myo-Inositol 3-phosphate => myo-Inositol. 1D-myo-Inositol 3-phosphate + H2O <=> myo-Inositol + Orthophosphate (R01187, EC 3.1.3.25). Catalysed by myo-inositol-1(or 4)-monophosphatase: A4V04_03285.
  Inositol 1-phosphate => myo-Inositol. Inositol 1-phosphate + H2O <=> myo-Inositol + Orthophosphate (R01185, EC 3.1.3.25). Catalysed by myo-inositol-1(or 4)-monophosphatase: A4V04_03285.
  Glycerone phosphate => D-Glyceraldehyde 3-phosphate. D-Glyceraldehyde 3-phosphate <=> Glycerone phosphate (R01015, EC 5.3.1.1). Catalysed by triosephosphate isomerase (TIM): A4V04_03885.
  myo-Inositol 4-phosphate => myo-Inositol. myo-Inositol 4-phosphate + H2O <=> myo-Inositol + Orthophosphate (R01186, EC 3.1.3.25). Catalysed by myo-inositol-1(or 4)-monophosphatase: A4V04_03285.
  Phytic acid => Inositol 1,2,3,5,6-pentakisphosphate. Phytic acid + H2O <=> Inositol 1,2,3,5,6-pentakisphosphate + Orthophosphate (R03372, EC 3.1.3.26). Catalysed by 4-phytase / acid phosphatase: A4V04_07650.

The pathway described above: Inositol phosphate metabolism - Burkholderiales bacterium YL45
KEGG pathway bbay00562
Class: Metabolism > Carbohydrate metabolism
